EMBL GEMs Niastella yeongjuensis DSM 17621: Galactose metabolism
Organism: Niastella yeongjuensis DSM 17621
3 reactions and 2 genes.
The model file names no subsystems; reactions are grouped by the subsystem or pathway that their identifiers have in BiGG, VMH, KEGG or MetaCyc, so a group may be only a fragment of its pathway.

1. Raffinose galactohydrolase, EC 3.2.1.22
   H2O + Raffinose -> D-Galactose + Sucrose  (cytosol)
   Genes: WP_081201810.1

2. Beta-glucuronidase (tryptophanyl)
   H2O + Tryptophanyl-beta-D-glucuronide -> D-Glucuronate + H+ + L-Tryptophan  (cytosol)
   Genes: WP_081203484.1

3. Glucuronosyltransferase (tryptophanyl)
   L-Tryptophan + UDP-D-glucuronate <-> UDP + Tryptophanyl-beta-D-glucuronide  (cytosol)

Genes: WP_081203484.1, WP_081201810.1